A KEGG organism pathway
Organism: Meiothermus ruber DSM 1279 (Prokaryotes > Bacteria > Deinococcota > Meiothermus)
Projected from a reference pathway through KEGG orthologs, so not all of it need apply to this organism.

[Reactions]
- Anthranilate => Anthraniloyl-CoA. ATP + Anthranilate + CoA <=> AMP + Diphosphate + Anthraniloyl-CoA (R00982, EC 6.2.1.32). Catalysed by 2-aminobenzoate-CoA ligase: K649_11955.
- Anthraniloyl-CoA => 2-Amino-5-oxocyclohex-1-enecarbonyl-CoA. Anthraniloyl-CoA + Oxygen + 2 NADH + 2 H+ <=> 2-Amino-5-oxocyclohex-1-enecarbonyl-CoA + H2O + 2 NAD+ (R03998, EC 1.14.13.40). Catalysed by anthraniloyl-CoA monooxygenase: K649_11980.
- Anthraniloyl-CoA => 2-Amino-5-oxocyclohex-1-enecarbonyl-CoA. Anthraniloyl-CoA + Oxygen + 2 NADPH + 2 H+ <=> 2-Amino-5-oxocyclohex-1-enecarbonyl-CoA + H2O + 2 NADP+ (R03999, EC 1.14.13.40). Catalysed by anthraniloyl-CoA monooxygenase: K649_11980.
- Benzoyl phosphate => Benzoate. Benzoyl phosphate + H2O <=> Benzoate + Orthophosphate (R01421, EC 3.6.1.7). Catalysed by acylphosphatase: K649_14130.
- Phenol => 4-Hydroxybenzoate. 4-Hydroxybenzoate <=> Phenol + CO2 (R01238, EC 4.1.1.61). Catalysed by flavin prenyltransferase: K649_01880.
- Crotonoyl-CoA => (S)-3-Hydroxybutanoyl-CoA. (S)-3-Hydroxybutanoyl-CoA <=> Crotonoyl-CoA + H2O (R03026, EC 4.2.1.17). Catalysed by enoyl-CoA hydratase: K649_13580.
- Benzamide => Benzoate. Benzamide + H2O <=> Benzoate + Ammonia (R05590, EC 3.5.1.4). Catalysed by amidase: K649_07875, K649_11990.

Name of this pathway: Aminobenzoate degradation - Meiothermus ruber DSM 1279
KEGG pathway mre00627
Class: Metabolism > Xenobiotics biodegradation and metabolism
